Organism: Canis familiaris

Inferred computationally, by protein orthology, from the curated human pathway; names of forms and residue numbers follow that pathway's proteins.

Steps, following the curated links (steps without a link are placed after those that make their inputs):

1. CFTR binds components of the ERAD machinery for ubiquitination and degradation
Equation: Homologues of misfolded CFTR + ERAD complex → misfolded CFTR:ERAD complex
Location: endoplasmic reticulum membrane
Where:
  Homologues of misfolded CFTR = any of CFTR, misfolded CFTR
  ERAD complex = complex of SEL1L, OS9/ERLEC1, VCP hexamer, RNF5, DERL oligomer, ERLIN1:ERLIN2
  OS9/ERLEC1 = any of ERLEC1, OS9
  VCP hexamer = complex of 6 VCP
  DERL oligomer = complex of 3 DERLs
  DERLs = any of DERL1, DERL2, DERL3
  ERLIN1:ERLIN2 = complex of ERLIN1, ERLIN2
  misfolded CFTR:ERAD complex = complex of Homologues of misfolded CFTR, ERAD complex
PMID: 19002207, 7553863, 16901789, 24019521, 7553864, 7529176, 7523390, 11812794, 1998343

2. RNF5 and RNF185 ubiquitinate misfolded CFTR
Equation: ubiquitin [cytosol] + misfolded CFTR:ERAD complex [endoplasmic reticulum membrane] → Ub-misfolded nascent CFTR:ERAD complex [endoplasmic reticulum membrane]
Catalysed by: misfolded CFTR:ERAD complex [endoplasmic reticulum membrane], ubiquitin protein ligase activity (active unit: RNF5) (EC 2.3.2.-)
Where:
  ubiquitin = any of RPS27A(1-76) homologue A0A8I3NUE4, UBA52(1-76) homologue A0A8I3PFZ3, RPS27A(1-76), UBA52(1-76)
  Ub-misfolded nascent CFTR:ERAD complex = complex of ERAD complex, Ub-misfolded nascent CFTR
  Ub-misfolded nascent CFTR = complex of Homologues of misfolded CFTR, ubiquitin
PMID: 16901789, 24019521
Leads to: step 3

3. VCP-catalyzed ATP hydrolysis promotes the translocation of misfolded CFTR into the cytosol
Equation: 6 H2O [cytosol] + 6 ATP [cytosol] + Ub-misfolded nascent CFTR:ERAD complex [endoplasmic reticulum membrane] → ERAD complex [endoplasmic reticulum membrane] + 6 Pi [cytosol] + Ub-misfolded nascent CFTR [cytosol] + 6 ADP [cytosol]
PMID: 19002207, 24685677
Leads to: step 4

4. misfolded CFTR is degraded by the 26S proteasome
Equation: Ub-misfolded nascent CFTR → ubiquitin
Location: cytosol
Catalysed by: 26S proteasome, endopeptidase activity
Where:
  26S proteasome = complex of 19S regulatory particle, 20S core particle
  19S regulatory particle = complex of 19S RP lid, 19S RP base
  19S RP lid = complex of 19S RP lid particle 2, PSMD8
  19S RP lid particle 2 = complex of 19S RP Lid Module 1, 19S RP lid particle 3
  19S RP Lid Module 1 = complex of PSMD7:PSMD12:PSMD13:PSMD14, PSMD11
  PSMD7:PSMD12:PSMD13:PSMD14 = complex of Ghost homologue of PSMD14, PSMD7, PSMD13, PSMD12
  19S RP lid particle 3 = complex of PSMD6, Ghost homologue of SEM1, PSMD3
  19S RP base = complex of PSMC2:PSMC1:PSMD2, PSMC4:PSMC5, PSMD1, ADRM1, PSMC3:PSMC6
  PSMC2:PSMC1:PSMD2 = complex of PSMD2, PSMC2:PSMC1
  PSMC2:PSMC1 = complex of PSMC2, Homologues of PSMC1
  Homologues of PSMC1 = any of PSMC1, A0A8I3P6M7
  PSMC4:PSMC5 = complex of PSMC5, PSMC4
  PSMC3:PSMC6 = complex of PSMC6, PSMC3
  20S core particle = complex of 2 20S CP inner ring, 2 20S CP outer ring
  20S CP inner ring = complex of PSMB7(44-277), PSMB1(29-241), PSMB3, PSMB6(35-239), Ghost homologue of PSMB4, PSMB5(60-263), PSMB2
  20S CP outer ring = complex of PSMA5, PSMA2, PSMA1, Homologues of PSMA6, PSMA7, PSMA4, PSMA3
  Homologues of PSMA6 = any of PSMA6 (LOC100686569), A0A8I3PJW0
PMID: 24019521

5. CFTR transits to the plasma membrane
Equation: Homologues of misfolded CFTR [endoplasmic reticulum membrane] → Homologues of CFTR [plasma membrane]
Where:
  Homologues of CFTR = any of CFTR
PMID: 24685677
Leads to: step 6, step 7

6. HCO3- transport through ion channel
Equation: HCO3- [cytosol] + H2O [cytosol] + ATP [cytosol] → Pi [cytosol] + HCO3- [extracellular region] + ADP [cytosol]
Catalysed by: Homologues of CFTR [plasma membrane], chloride channel regulator activity
Where:
  HCO3- = hydrogencarbonate
PMID: 1377674, 12403779, 11562789

7. CFTR transports Cl- from cytosol to extracellular region
Equation: Cl- [cytosol] + H2O [cytosol] + ATP [cytosol] → Pi [cytosol] + Cl- [extracellular region] + ADP [cytosol]
Catalysed by: Homologues of CFTR [plasma membrane], chloride transmembrane transporter activity
PMID: 22178883, 2475911

8. ABCA4 mediates atRAL transport
Equation: atRAL [photoreceptor disc membrane] + H2O [cytosol] + ATP [cytosol] → Pi [cytosol] + atRAL [cytosol] + ADP [cytosol]
Catalysed by: ABCA4 [photoreceptor disc membrane], retinol transmembrane transporter activity
Where:
  atRAL = all-trans-retinal
PMID: 9490294, 11123914, 10075733
Leads on, in another pathway, to: RDH12 reduces atRAL to atROL

9. ABCB9 transports peptides from cytosol to lysosomal lumen
Equation: H2O [cytosol] + ATP [cytosol] + 23mer peptide [cytosol] → Pi [cytosol] + 23mer peptide [lysosomal lumen] + ADP [cytosol]
Catalysed by: ABCB9 dimer [lysosomal membrane], ABC-type oligopeptide transporter activity (EC 7.4.2.6)
Where:
  ABCB9 dimer = complex of 2 ABCB9
PMID: 17977821, 15863492, 18434309, 10748049

10. ABCB4 transports PC from plasma membrane to extracellular region
Equation: H2O [cytosol] + ATP [cytosol] + PC [plasma membrane] → PC [extracellular region] + Pi [cytosol] + ADP [cytosol]
Catalysed by: ABCB4 [plasma membrane], phospholipid transfer activity
Where:
  PC = 1,2-diacyl-sn-glycero-3-phosphocholine
PMID: 17523162, 25133187

11. KCNJ11:ABCC9 transports K+ from extracellular region to cytosol
Equation: K+ [extracellular region] → K+ [cytosol]
Catalysed by: KCNJ11:ABCC9 [plasma membrane], inward rectifier potassium channel activity
Positive regulators: KCNJ11:ABCC9:nicorandil [plasma membrane]
Where:
  KCNJ11:ABCC9 = complex of KCNJ11, ABCC9
  KCNJ11:ABCC9:nicorandil = complex of KCNJ11:ABCC9, nicorandil
  nicorandil = nicorandil [Guide to Pharmacology:2411]
PMID: 17855752, 9831708

12. The ABCC family mediates organic anion transport
Equation: H2O [cytosol] + organic anion [cytosol] + ATP [cytosol] → Pi [cytosol] + organic anion [extracellular region] + ADP [cytosol]
Catalysed by: ABCCs [plasma membrane], ATPase-coupled transmembrane transporter activity (EC 7.2.2)
Where:
  ABCCs = any of Homologues of ABCC1, ABCC2, ABCC3, ABCC4, ABCC5, ABCC6, Homologues of CFTR, ABCC9, ABCC10, ABCC11
  Homologues of ABCC1 = any of ABCC1
PMID: 16816140

13. ABCA8,B1,B5 transport xenobiotics from cytosol to extracellular region
Equation: H2O [cytosol] + ATP [cytosol] + xenobiotics (ABCB1) [cytosol] → xenobiotics (ABCB1) [extracellular region] + Pi [cytosol] + ADP [cytosol]
Catalysed by: ABCA8/B1/B5 [plasma membrane], ATPase-coupled transmembrane transporter activity (EC 7.2.2)
Where:
  xenobiotics (ABCB1) = any of actinomycin D, azithromycin, bisantrene, budesonide, colchicine, daunorubicin, DEXA, docetaxel, doxorubicin, erythromycin, etoposide, gramicidin D, imatinib, irinotecan, melphalan, methylprednisolone, paclitaxel, PREDL, prednisone, ramipril, ramiprilat, temozolomide, teniposide, vinblastine, vincristine
  actinomycin D = Dactinomycin [PubChem Compound:457193]
  azithromycin = azithromycin [Guide to Pharmacology:6510]
  bisantrene = bisantrene [PubChem Compound:5351322]
  budesonide = budesonide [Guide to Pharmacology:7434]
  colchicine = colchicine [Guide to Pharmacology:2367]
  daunorubicin = daunorubicin [Guide to Pharmacology:7063]
  DEXA = dexamethasone [Guide to Pharmacology:2768]
  docetaxel = docetaxel [Guide to Pharmacology:6809]
  doxorubicin = doxorubicin [Guide to Pharmacology:7069]
  erythromycin = erythromycin [Guide to Pharmacology:1456]
  etoposide = etoposide [Guide to Pharmacology:6815]
  gramicidin D = gramicidin D [PubChem Compound:45267103]
  imatinib = imatinib [Guide to Pharmacology:5687]
  irinotecan = irinotecan [Guide to Pharmacology:6823]
  melphalan = melphalan [Guide to Pharmacology:7620]
  methylprednisolone = methylprednisolone [Guide to Pharmacology:7088]
  paclitaxel = paclitaxel [Guide to Pharmacology:2770]
  PREDL = prednisolone [Guide to Pharmacology:2866]
  prednisone = prednisone [Guide to Pharmacology:7096]
  ramipril = ramipril [Guide to Pharmacology:6339]
  ramiprilat = ramiprilat [Guide to Pharmacology:6344]
  temozolomide = temozolomide [Guide to Pharmacology:7301]
  teniposide = teniposide [Guide to Pharmacology:6843]
  vinblastine = vinblastine [Guide to Pharmacology:6851]
  vincristine = vincristine [Guide to Pharmacology:6785]
  ABCA8/B1/B5 = any of ABCA8, ABCB1, ABCB5
PMID: 3457471, 20583968, 19447222, 11504826, 20621639, 12379217, 1352877, 3472246, 12379510, 28132103, 1359686, 32981041, 9652413, 15472518, 1356264, 2900833, 10484077, 1968359, 10665657, 26208431, 2570070, 9816258, 23063411, 14661924, 15175422, 19135557, 7865904, 2898143, 18282684, 19862647, 12604685, 15899824

14. ABCF1 binds EIF2
Equation: EIF2S1:EIF2S2:EIF2S3 + ABCF1 → ABCF1:EIF2S1:EIF2S2:EIF2S3
Location: cytosol
Where:
  EIF2S1:EIF2S2:EIF2S3 = complex of EIF2S2, EIF2S1, Homologues of EIF2S3
  Homologues of EIF2S3 = any of LOC119868749, EIF2S3
  ABCF1:EIF2S1:EIF2S2:EIF2S3 = complex of EIF2S1:EIF2S2:EIF2S3, ABCF1
PMID: 19570978, 17894550

Genes (sub-pathways included) (84): A0A8I3NUE4, A0A8I3P6M7, A0A8I3PFZ3, A0A8I3PJW0, ABCA12, ABCA3, ABCA4, ABCA5, ABCA7, ABCA8, ABCB1, ABCB4, ABCB5, ABCB6, ABCB7, ABCB8, ABCB9, ABCC1, ABCC10, ABCC11, ABCC2, ABCC3, ABCC5, ABCC6, ABCC9, ABCD1, ABCD2, ABCD3, ABCF1, ABCG1, ABCG4, ABCG5, ABCG8, ADRM1, APOA1, Abcc4, CFTR, DERL1, DERL2, DERL3, EIF2S1, EIF2S2, EIF2S3, ERLEC1, ERLIN1, ERLIN2, KCNJ11, LOC100686569, LOC119868749, OS9, PEX19, PEX3, PSMA1, PSMA2, PSMA3, PSMA4, PSMA5, PSMA7, PSMB1, PSMB2, PSMB3, PSMB5, PSMB6, PSMB7, PSMC1, PSMC2, PSMC3, PSMC4, PSMC5, PSMC6, PSMD1, PSMD11, PSMD12, PSMD13, PSMD2, PSMD3, PSMD6, PSMD7, PSMD8, RNF5, RPS27A, SEL1L, UBA52, VCP

Name of the pathway: ABC-family protein mediated transport
Reactome R-CFA-382556; GO: transmembrane transport (GO:0055085)

Part of: Transport of small molecules
Contains the pathways:
- ABC transporters in lipid homeostasis
- Mitochondrial ABC transporters

PMID: 12045106, 15209530, 19234479, 11435397